Organism: Mimulus guttatus
Source: PlantRegMap
Method: promoter motif matches that lie in conserved elements or pass the FunTFBS conservation filter

Targets with a functional binding site (FunTFBS) (36):
Migut.A00023 Migut.A00410 Migut.A00445 Migut.A01165 Migut.D00620 Migut.D01548 Migut.E00463 Migut.F00104 Migut.F01895 Migut.G00175 Migut.G00517 Migut.G00558 Migut.G01217 Migut.G01240 Migut.H00040 Migut.H01655 Migut.H02240 Migut.H02301 Migut.I00052 Migut.I00979 Migut.I01074 Migut.J00126 Migut.J00606 Migut.J01000 Migut.J01837
Migut.J01838 Migut.L00111 Migut.L00412 Migut.L01939 Migut.M00255 Migut.M00274 Migut.M00406 Migut.N00298 Migut.N00710 Migut.N01392 Migut.O00476

Targets with a motif in a conserved element (68):
Migut.A00027, Migut.A01169, Migut.B00747, Migut.B01075, Migut.C00301, Migut.C00334, Migut.C00384, Migut.C00671, Migut.C00993, Migut.C01341, Migut.D00834, Migut.D01107, Migut.D01765, Migut.D01921, Migut.D02016, Migut.D02269, Migut.D02270, Migut.D02272, Migut.E00400, Migut.E00755, Migut.E00756, Migut.E01416, Migut.E01585, Migut.F01969, Migut.F02050,
Migut.G00335, Migut.G00427, Migut.G00513, Migut.G00630, Migut.G00896, Migut.H02362, Migut.I00182, Migut.I01052, Migut.I01207, Migut.J00048, Migut.J00623, Migut.J00625, Migut.J00626, Migut.J00627, Migut.J00629, Migut.J00630, Migut.J00633, Migut.J00634, Migut.J00635, Migut.J00851, Migut.J00931, Migut.J01035, Migut.J01041, Migut.J01343, Migut.J01541,
Migut.K00212, Migut.K00549, Migut.K01342, Migut.L00185, Migut.L00525, Migut.L00645, Migut.L00941, Migut.M00160, Migut.M00402, Migut.M00497, Migut.M01542, Migut.M01784, Migut.N00443, Migut.N00450, Migut.N02182, Migut.N02788, Migut.O00120, Migut.O00602

Regulon: Migut.F00019 targets
